Organism: Aeromicrobium terrae. Proteins placed by automatic annotation (unreviewed entries).

Sub-pathway: L-serine from 3-phospho-D-glycerate
Step 1 of 3: phosphoglycerate dehydrogenase (EC 1.1.1.95); 2-oxoglutarate reductase (EC 1.1.1.399). Genes: serA (FHP06_15510, A0A5C8NBX9), FHP06_12345 (A0A5C8NHX4)
  (2R)-3-phosphoglycerate + NAD(+) = 3-phosphooxypyruvate + NADH + H(+) [RHEA:12641]
  (R)-2-hydroxyglutarate + NAD(+) = 2-oxoglutarate + NADH + H(+) [RHEA:49612]
Step 2 of 3: phosphoserine transaminase (EC 2.6.1.52). Genes: FHP06_12340 (A0A5C8NHG3)
  O-phospho-L-serine + 2-oxoglutarate = 3-phosphooxypyruvate + L-glutamate [RHEA:14329]
  4-(phosphooxy)-L-threonine + 2-oxoglutarate = (R)-3-hydroxy-2-oxo-4-phosphooxybutanoate + L-glutamate [RHEA:16573]
Step 3 of 3: phosphoserine phosphatase (EC 3.1.3.3). Genes: serB (FHP06_02595, A0A5C8NP95)
  O-phospho-D-serine + H2O = D-serine + phosphate [RHEA:24873]
  O-phospho-L-serine + H2O = L-serine + phosphate [RHEA:21208]

Pathway: L-serine biosynthesis (amino-acid biosynthesis) in Aeromicrobium terrae.
